Organism: Aquipseudomonas guryensis. Proteins placed by automatic annotation (unreviewed entries).

Sub-pathway: dimethylallyl diphosphate from (2E)-4-hydroxy-3-methylbutenyl diphosphate
Step 1 of 1: 4-hydroxy-3-methylbut-2-enyl diphosphate reductase (EC 1.17.7.4). Genes: ispH (H3H45_01645, A0A7W4D8F2)
  isopentenyl diphosphate + 2 oxidized [2Fe-2S]-[ferredoxin] + H2O = (2E)-4-hydroxy-3-methylbut-2-enyl diphosphate + 2 reduced [2Fe-2S]-[ferredoxin] + 2 H(+) [RHEA:24488]
  dimethylallyl diphosphate + 2 oxidized [2Fe-2S]-[ferredoxin] + H2O = (2E)-4-hydroxy-3-methylbut-2-enyl diphosphate + 2 reduced [2Fe-2S]-[ferredoxin] + 2 H(+) [RHEA:24825]

Pathway: dimethylallyl diphosphate biosynthesis (isoprenoid biosynthesis) in Aquipseudomonas guryensis.
